MapMan bin: RNA processing > RNA modification > thiolation > CTU1-URM1 pathway > CTU1-CTU2 tRNA thiouridylase complex > component CTU2
Species: Gossypium hirsutum
Database: MapMan bin assignment (PLAZA 5.0)
Identifier: 16.5.5.1.4.2
Parent bin: RNA processing > RNA modification > thiolation > CTU1-URM1 pathway > CTU1-CTU2 tRNA thiouridylase complex

Genes assigned to this bin (2):
- Gohir.D11G173800
- Gohir.A11G167500
